EMBL GEMs Candidimonas nitroreducens SC 089: genome-scale metabolic model of Candidimonas nitroreducens SC 089
Built automatically with CarveMe from the RefSeq genome (Machado et al. 2018, PMID 30192979).

The model has 1917 reactions, 1397 metabolites and 1027 genes. Metabolites by compartment: cytosol 925, periplasm 267, extracellular space 205.
The model file names no subsystems; reactions are grouped by the subsystem or pathway that their identifiers have in BiGG, VMH, KEGG or MetaCyc, so a group may be only a fragment of its pathway.

Subsystems (reactions, genes):
- Exchange and demand reactions: 209, 0
- Transport, Inner Membrane: 180, 118
- Transport, Outer Membrane Porin: 158, 4
- Glycerophospholipid metabolism: 132, 20
- Cofactor and Prosthetic Group Biosynthesis: 130, 127
- Cell Envelope Biosynthesis: 108, 40
- Alternate Carbon Metabolism: 87, 101
- Nucleotide Salvage Pathway: 83, 59
- Transport: 65, 90
- Membrane Lipid Metabolism: 54, 39
- Inorganic Ion Transport and Metabolism: 38, 34
- Lipopolysaccharide Biosynthesis / Recycling: 35, 24
- Arginine and proline metabolism: 34, 36
- Murein Recycling: 30, 20
- Oxidative Phosphorylation: 27, 29
- PHAs Metabolism: 24, 2
- Purine and Pyrimidine Biosynthesis: 24, 23
- Methionine Metabolism: 20, 16
- Tyrosine, Tryptophan, and Phenylalanine Metabolism: 20, 27
- Transport, extracellular: 19, 12
- Valine, leucine, and isoleucine metabolism: 18, 33
- Lysine metabolism: 17, 12
- Glycolysis / Gluconeogenesis: 17, 27
- Transport, Outer Membrane: 16, 3
- Aromatic Compounds Degradation, B Ketoadipate pathway: 16, 17
- Histidine metabolism: 16, 22
- Reactions with no subsystem: 15, 12
- Cysteine Metabolism: 13, 16
- Threonine and Lysine Metabolism: 13, 21
- Citric Acid Cycle: 12, 26
- Aromatic Compound degradation: 11, 10
- Amino acids and related molecules: 11, 7
- Folate Metabolism: 11, 10
- Glycine and Serine Metabolism: 11, 17
- Pentose phosphate pathway: 11, 13
- Murein Biosynthesis: 11, 9
- Alanine and Aspartate Metabolism: 10, 14
- Carbohydrates and related molecules: 9, 5
- Nitrogen metabolism: 9, 9
- Pyruvate metabolism: 8, 13
- Phosphate and sulfur: 8, 3
- 4 hydroxyphenylacetate catabolism: 7, 8
- Tyrosine metabolism: 7, 8
- Anaplerotic Reactions: 7, 8
- Lipids: 6, 4
- Vitamins and Cofactor Biosynthesis: 6, 4
- Glutamate metabolism: 6, 6
- Aromatic Compounds Degradation, Toluene Pathway: 5, 4
- Methylglyoxal Metabolism: 5, 10
- Fatty acid activation: 5, 4
- NAD Metabolism: 5, 3
- Sulfur metabolism: 4, 2
- Valine, leucine and isoleucine degradation: 4, 5
- Glyoxylate Metabolism: 4, 6
- Glycine, serine, alanine, and threonine metabolism: 4, 4
- Aromatic Acid Breakdown: 3, 3
- Fatty Acid Degradation: 3, 8
- Propanoate metabolism: 3, 5
- Butanoate metabolism: 3, 3
- Nucleotides and nucleic acids: 3, 2
- TCA cycle: 3, 5
- Glycerolipid metabolism: 3, 4
- ATP-driven transport: 3, 14
- Membrane bioenergetics: 3, 1
- Central Metabolism: 3, 5
- Purine synthesis: 2, 1
- Alternate Carbon and Nitrogen source, Amines and Polyamines Metabolism: 2, 4
- Other Amino Acid Metabolism: 2, 5
- cyanophycin metabolism: 2, 1
- Purine metabolism: 2, 0
- Folate biosynthesis: 2, 1
- Pyrimidine catabolism: 2, 1
- Riboflavin metabolism: 2, 3
- Energy Metabolism: 2, 1
- Glyoxylate and dicarboxylate metabolism: 2, 6
- Glutathione metabolism: 2, 3
- Terpenoid backbone biosynthesis: 2, 3
- Biomass and maintenance functions: 2, 3
- Amino Acid Metabolism: 2, 3
- Gluconeogenesis: 2, 4
- Benzoate degradation: 1, 2
- Aminosugars metabolism: 1, 0
- Pyruvate Met: 1, 1
- Thiamine metabolism: 1, 0
- Purine metabolism (De novo): 1, 2
- IMP Biosynthesis: 1, 2
- Stickland Reaction: 1, 1
- Redox Metabolism: 1, 3
- Urea cycle/amino group metabolism: 1, 1
- Glycine, serine and threonine metabolism: 1, 3
- Cellulose Metabolism: 1, 1
- Transport, ABC system: 1, 0
- Putative Transporters: 1, 1
- Pyrimidine metabolism: 1, 1
- Phenylacetyl-CoA pathway: 1, 3
- Fatty Acid Metabolism: 1, 0
- Fructose and mannose metabolism: 1, 1
- Methane metabolism: 1, 6
- Glycolysis: 1, 2
- Galactose metabolism: 1, 0
- Membrane Metabolism: 1, 0
- Calvin cycle/Pentose phosphate pathway: 1, 1
- Citrate cycle (TCA cycle): 1, 1
- Channel-type facilitator: 1, 3
- Nucleotide Metabolism: 1, 1
- Polyprenyl Metabolism: 1, 1
- Inositol phosphate metabolism: 1, 1
- 1 2 Propanediol Catabolism: 1, 1
- Inositol Metabolism: 1, 1
- Other: 1, 0
- ORN transport: 1, 4
- Phenylalanine metabolism: 1, 5
- Respiration: 1, 1
- Vitamin B6 metabolism: 1, 2
- Pyridoxine Metabolism: 1, 1
- Nucleotides: 1, 2
- Cofactor Metabolism: 1, 0
- Alanine, aspartate and glutamate metabolism: 1, 1
- Oxidoreduction of electron transfer metabolites: 1, 1
- SUCC transport: 1, 1
- Cofactor and Prosthetic Group Metabolism: 1, 3
- Tryptophan metabolism: 1, 5

Biomass reaction Biomass reaction: 0.000215957 10-Formyltetrahydrofolate + 0.497466 L-Alanine + 0.000215957 S-Adenosyl-L-methionine + 0.286451 L-Arginine + 0.233442 L-Asparagine + 0.233442 L-Aspartate + 52.4155 ATP + 0.00504062 Calcium + 0.00504062 Chloride + 0.000557809 Coenzyme A + 9.68419e-05 Co2+ + 0.129292 CTP + 0.000686609 Cu2+ + 0.0886878 L-Cysteine + 0.0253397 DATP + 0.0261638 DCTP + 0.0261638 DGTP + 0.0253397 DTTP + 0.000215957 Flavin adenine dinucleotide oxidized + 0.00650293 Fe2+ + 0.00756142 Fe3+ + 0.254849 L-Glutamine + 0.254849 L-Glutamate + 0.59329 Glycine + 0.208303 GTP + 47.0666 H2O + 0.0917461 L-Histidine + 0.281354 L-Isoleucine + 0.189029 Potassium + 0.436303 L-Leucine + 0.332324 L-Lysine + 0.148832 L-Methionine + 0.00840103 Magnesium + 0.000215957 5,10-Methylenetetrahydrofolate + 0.000669178 Mn2+ + 9.68419e-05 Menaquinol 8 + 0.00177318 Nicotinamide adenine dinucleotide + 0.000432883 Nicotinamide adenine dinucleotide phosphate + 0.179414 L-Phenylalanine + 0.214074 L-Proline + 0.000215957 Pyridoxal 5'-phosphate + 0.000215957 Riboflavin + 0.208977 L-Serine + 0.004201 Sulfate + 0.000215957 5,6,7,8-Tetrahydrofolate + 0.000215957 Thiamine diphosphate + 0.245675 L-Threonine + 0.0550478 L-Tryptophan + 0.133541 L-Tyrosine + 0.0968419 Undecaprenyl-diphospho-N-acetylmuramoyl-(N-acetylglucosamine)-L-ala-D-glu-meso-2,6-diaminopimeloyl-D-ala-D-ala + 0.139553 UTP + 0.409798 L-Valine + 0.000330231 Zinc => 52.2462 ADP + 52.2462 H+ + 52.242 Phosphate + 0.749462 Diphosphate